# Nicotinate and nicotinamide metabolism - Antrostomus carolinensis (chuck-will's-widow)
KEGG pathway acar00760
Organism: Antrostomus carolinensis (chuck-will's-widow) (Eukaryotes > Animals > Birds > other Neoaves)
Genes are placed on KEGG's reference pathway by orthology. The organism may not use every step.
Only part of this genome's gene assignments is listed here.
Class: Metabolism > Metabolism of cofactors and vitamins

Reactions
* Nicotinate D-ribonucleotide <=> Deamino-NAD+. ATP + Nicotinate D-ribonucleotide <=> Diphosphate + Deamino-NAD+ (R03005, EC 2.7.7.1, 2.7.7.18). Catalysed by nicotinamide mononucleotide adenylyltransferase: NMNAT1 (104518003), NMNAT2 (104523096), 104530360.
* Deamino-NAD+ => NAD+. ATP + Deamino-NAD+ + L-Glutamine + H2O <=> AMP + Diphosphate + NAD+ + L-Glutamate (R00257, EC 6.3.5.1). Catalysed by NAD+ synthase (glutamine-hydrolysing): NADSYN1 (104524634).
* Nicotinate D-ribonucleotide => Nicotinate D-ribonucleoside. Nicotinate D-ribonucleotide + H2O <=> Nicotinate D-ribonucleoside + Orthophosphate (R03346, EC 3.1.3.5). Catalysed by 5'-nucleotidase: 104518061, 104519098, NT5C2 (104521904), NT5C1A (104522033), NT5C (104522826), NT5M (104531180); 5'-nucleotidase: NT5E (104530048).
* Nicotinate D-ribonucleoside <=> Nicotinate. Nicotinate D-ribonucleoside + Orthophosphate <=> Nicotinate + alpha-D-Ribose 1-phosphate + H+ (R02295, EC 2.4.2.1). Catalysed by purine-nucleoside phosphorylase: PNP (104525058).
* Nicotinate D-ribonucleoside => Nicotinate D-ribonucleotide. Nicotinate D-ribonucleotide + ADP <=> Nicotinate D-ribonucleoside + ATP (R03347, EC 2.7.1.173). Catalysed by nicotinamide/nicotinate riboside kinase: 104518960.
* Deamino-NAD+ => Nicotinate D-ribonucleotide. Deamino-NAD+ + H2O <=> AMP + Nicotinate D-ribonucleotide (R03004, EC 3.6.1.22, 3.6.1.9). Catalysed by ectonucleotide pyrophosphatase/phosphodiesterase family member 1/3: ENPP1 (104524311), ENPP3 (104526033); NAD+ diphosphatase: NUDT12 (104518957), NUDT13 (104520335).
* NAD+ => Nicotinamide. NAD+ + H2O <=> Nicotinamide + ADP-ribose (R00102, EC 3.2.2.6). Catalysed by ADP-ribosyl cyclase 1: 104523532; ADP-ribosyl cyclase 2: 104523533; NAD(+) hydrolase SARM1: SARM1 (104517531).
* 1-Methylnicotinamide => N1-Methyl-4-pyridone-5-carboxamide. 1-Methylnicotinamide + Oxygen + H2O <=> N1-Methyl-4-pyridone-5-carboxamide + Hydrogen peroxide + H+ (R04085, EC 1.2.3.1). Catalysed by aldehyde oxidase: 104526462, 104526463.
* 1-Methylnicotinamide => N1-Methyl-2-pyridone-5-carboxamide. 1-Methylnicotinamide + Oxygen + H2O <=> N1-Methyl-2-pyridone-5-carboxamide + Hydrogen peroxide + H+ (R08408, EC 1.2.3.1). Catalysed by aldehyde oxidase: 104526462, 104526463.
* NAD+ => Nicotinamide D-ribonucleotide. NAD+ + H2O <=> AMP + Nicotinamide D-ribonucleotide (R00103, EC 3.6.1.22, 3.6.1.9). Catalysed by ectonucleotide pyrophosphatase/phosphodiesterase family member 1/3: ENPP1, ENPP3; NAD+ diphosphatase: NUDT12, NUDT13.
* Nicotinamide D-ribonucleotide <=> NAD+. ATP + Nicotinamide D-ribonucleotide <=> Diphosphate + NAD+ (R00137, EC 2.7.7.1, 2.7.7.18). Catalysed by nicotinamide mononucleotide adenylyltransferase: NMNAT1, NMNAT2, 104530360.
* NAD+ => NADP+. ATP + NAD+ <=> ADP + NADP+ (R00104, EC 2.7.1.23). Catalysed by NAD+ kinase: NADK2 (104519138), NADK (104529403).
* NADP+ => Nicotinamide. NADP+ + Nicotinate <=> Nicotinamide + Nicotinic acid adenine dinucleotide phosphate (R00119, EC 2.4.99.20). Catalysed by ADP-ribosyl cyclase 1: 104523532; ADP-ribosyl cyclase 2: 104523533.
* NAD+ => Nicotinamide. NAD+ + Histone N6-acetyl-L-lysine + H2O <=> Nicotinamide + Histone-L-lysine + O-Acetyl-ADP-ribose + H+ (R10633, EC 2.3.1.286). Catalysed by NAD-dependent protein deacetylase sirtuin 1: SIRT1 (104524190); NAD-dependent protein deacetylase sirtuin 3: SIRT3 (104524771); NAD-dependent protein deacetylase/lipoamidase sirtuin 4: SIRT4 (104532029); NAD-dependent protein deacetylase sirtuin 5: SIRT5 (104525767); NAD-dependent protein deacetylase sirtuin 7: SIRT7 (104524525).
* NAD+ => Nicotinamide. NAD+ + Protein N6-acetyl-L-lysine + H2O <=> Nicotinamide + Protein lysine + O-Acetyl-ADP-ribose + H+ (R10634, EC 2.3.1.286). Catalysed by NAD-dependent protein deacetylase sirtuin 1: SIRT1; NAD-dependent protein deacetylase sirtuin 3: SIRT3; NAD-dependent protein deacetylase/lipoamidase sirtuin 4: SIRT4; NAD-dependent protein deacetylase sirtuin 5: SIRT5; NAD-dependent protein deacetylase sirtuin 7: SIRT7.
* NAD+ <=> NADP+. NADPH + NAD+ + H+ <=> NADP+ + NADH + H+ (R13176, EC 7.1.1.1). Catalysed by proton-translocating NAD(P)+ transhydrogenase: NNT (104527535).
* Nicotinamide D-ribonucleotide <=> Nicotinamide. Nicotinamide D-ribonucleotide + Diphosphate <=> Nicotinamide + 5-Phospho-alpha-D-ribose 1-diphosphate (R01271, EC 2.4.2.12). Catalysed by nicotinamide phosphoribosyltransferase: NAMPT (104528507).
* Nicotinamide D-ribonucleotide => Nicotinamide-beta-riboside. Nicotinamide D-ribonucleotide + H2O <=> Nicotinamide-beta-riboside + Orthophosphate (R02323, EC 3.1.3.5). Catalysed by 5'-nucleotidase: 104518061, 104519098, NT5C2, NT5C1A, NT5C, NT5M; 5'-nucleotidase: NT5E.
* Nicotinamide-beta-riboside <=> Nicotinamide. Nicotinamide-beta-riboside + Orthophosphate <=> Nicotinamide + alpha-D-Ribose 1-phosphate (R02294, EC 2.4.2.1). Catalysed by purine-nucleoside phosphorylase: PNP.
* Nicotinamide-beta-riboside => Nicotinamide D-ribonucleotide. ATP + Nicotinamide-beta-riboside <=> ADP + Nicotinamide D-ribonucleotide (R02324, EC 2.7.1.22). Catalysed by nicotinamide/nicotinate riboside kinase: 104518960.
